GMP biosynthesis in Planctopirus limnophila DSM 3776

Class: Purine metabolism. Proteins placed by automatic annotation (unreviewed entries).

Sub-pathway: GMP from XMP (L-Gln route)
Step 1 of 1: GMP synthase (glutamine-hydrolyzing) (EC 6.3.5.2). Genes: guaA (Plim_0163, D5SN88)
  XMP + L-glutamine + ATP + H2O = GMP + L-glutamate + AMP + diphosphate + 2 H(+) [RHEA:11680]
